UDP-N-acetyl-alpha-D-glucosamine biosynthesis in Geopseudomonas sagittaria

Class: Nucleotide-sugar biosynthesis. Proteins placed by automatic annotation (unreviewed entries).

Sub-pathway: UDP-N-acetyl-alpha-D-glucosamine from N-acetyl-alpha-D-glucosamine 1-phosphate
Step 1 of 1: UDP-N-acetylglucosamine diphosphorylase (EC 2.7.7.23); glucosamine-1-phosphate N-acetyltransferase (EC 2.3.1.157). Genes: glmU (SAMN05216229_12114, A0A1I5YGQ2)
  N-acetyl-alpha-D-glucosamine 1-phosphate + UTP + H(+) = UDP-N-acetyl-alpha-D-glucosamine + diphosphate [RHEA:13509]
  alpha-D-glucosamine 1-phosphate + acetyl-CoA = N-acetyl-alpha-D-glucosamine 1-phosphate + CoA + H(+) [RHEA:13725]
